Riboflavin biosynthesis in Niveispirillum cyanobacteriorum

Class: Cofactor biosynthesis. Proteins placed by automatic annotation (unreviewed entries).

Sub-pathway: 2-hydroxy-3-oxobutyl phosphate from D-ribulose 5-phosphate
Step 1 of 1: 3,4-dihydroxy-2-butanone-4-phosphate synthase (EC 4.1.99.12). Genes: ribB (C0V82_23590, A0A2K9NJW7)
  D-ribulose 5-phosphate = (2S)-2-hydroxy-3-oxobutyl phosphate + formate + H(+) [RHEA:18457]

Sub-pathway: 5-amino-6-(D-ribitylamino)uracil from GTP
Step 1 of 4: GTP cyclohydrolase II (EC 3.5.4.25). Genes: ribA (C0V82_12520, A0A2K9NFG1), ribA (C0V82_24110, A0A2K9NK75)
  GTP + 4 H2O = 2,5-diamino-6-hydroxy-4-(5-phosphoribosylamino)-pyrimidine + formate + 2 phosphate + 3 H(+) [RHEA:23704]
Step 2 of 4: diaminohydroxyphosphoribosylaminopyrimidine deaminase (EC 3.5.4.26); 5-amino-6-(5-phosphoribosylamino)uracil reductase (EC 1.1.1.193). Genes: ribD (C0V82_23530, A0A2K9NKR9)
  2,5-diamino-6-hydroxy-4-(5-phosphoribosylamino)-pyrimidine + H2O + H(+) = 5-amino-6-(5-phospho-D-ribosylamino)uracil + NH4(+) [RHEA:21868]
  5-amino-6-(5-phospho-D-ribitylamino)uracil + NADP(+) = 5-amino-6-(5-phospho-D-ribosylamino)uracil + NADPH + H(+) [RHEA:17845]

Sub-pathway: riboflavin from 2-hydroxy-3-oxobutyl phosphate and 5-amino-6-(D-ribitylamino)uracil
Step 1 of 2: 6,7-dimethyl-8-ribityllumazine synthase (EC 2.5.1.78). Genes: ribH (C0V82_23595, A0A2K9NKS1)
  (2S)-2-hydroxy-3-oxobutyl phosphate + 5-amino-6-(D-ribitylamino)uracil = 6,7-dimethyl-8-(1-D-ribityl)lumazine + phosphate + 2 H2O + H(+) [RHEA:26152]
